Isopentenyl diphosphate biosynthesis via DXP pathway in Aureimonas fodinaquatilis

Class: Isoprenoid biosynthesis. Proteins placed by automatic annotation (unreviewed entries).

Sub-pathway: isopentenyl diphosphate from 1-deoxy-D-xylulose 5-phosphate
Step 3 of 6: 4-(cytidine 5'-diphospho)-2-C-methyl-D-erythritol kinase (EC 2.7.1.148). Genes: ispE (FPY71_04975, A0A5B0E1C1)
  4-CDP-2-C-methyl-D-erythritol + ATP = 4-CDP-2-C-methyl-D-erythritol 2-phosphate + ADP + H(+) [RHEA:18437]
Step 4 of 6: 2-C-methyl-D-erythritol 2,4-cyclodiphosphate synthase (EC 4.6.1.12); 2-C-methyl-D-erythritol 4-phosphate cytidylyltransferase (EC 2.7.7.60). Genes: ispDF (FPY71_07410, A0A5B0DWU4)
  4-CDP-2-C-methyl-D-erythritol 2-phosphate = 2-C-methyl-D-erythritol 2,4-cyclic diphosphate + CMP [RHEA:23864]
  2-C-methyl-D-erythritol 4-phosphate + CTP + H(+) = 4-CDP-2-C-methyl-D-erythritol + diphosphate [RHEA:13429]
Step 5 of 6: (E)-4-hydroxy-3-methylbut-2-enyl-diphosphate synthase (flavodoxin) (EC 1.17.7.3). Genes: ispG (FPY71_15350, A0A5B0DQM2)
  (2E)-4-hydroxy-3-methylbut-2-enyl diphosphate + oxidized [flavodoxin] + H2O + 2 H(+) = 2-C-methyl-D-erythritol 2,4-cyclic diphosphate + reduced [flavodoxin] [RHEA:43604]
Step 6 of 6: 4-hydroxy-3-methylbut-2-enyl diphosphate reductase (EC 1.17.7.4). Genes: ispH (FPY71_05200, A0A5B0E2X3)
  isopentenyl diphosphate + 2 oxidized [2Fe-2S]-[ferredoxin] + H2O = (2E)-4-hydroxy-3-methylbut-2-enyl diphosphate + 2 reduced [2Fe-2S]-[ferredoxin] + 2 H(+) [RHEA:24488]
  dimethylallyl diphosphate + 2 oxidized [2Fe-2S]-[ferredoxin] + H2O = (2E)-4-hydroxy-3-methylbut-2-enyl diphosphate + 2 reduced [2Fe-2S]-[ferredoxin] + 2 H(+) [RHEA:24825]
